One subsystem of Gut microbiome atlas model msp_0545, a genome-scale metabolic model of Pseudoflavonifractor sp. An184 (metagenomic species pangenome msp_0545): 5 reactions.
The model file names no subsystems; reactions are grouped by the subsystem or pathway that their identifiers have in BiGG, VMH, KEGG or MetaCyc, so a group may be only a fragment of its pathway.

1. glutathione hydralase (periplasmic), EC 2.3.2.2, 3.4.11.4
   H2O + GSH ⇌ L-Glutamate + Cys-Gly  (cytosol)

2. membrane alanyl aminopeptidase, EC 3.4.11.2, 3.4.11.1, 3.4.11.23, 3.4.13.3
   H2O + Cys-Gly ⇌ Glycine + L-Cysteine  (cytosol)

3. (5-Glutamyl)-peptide:amino-acid 5-glutamyltransferase, EC 2.3.2.2
   GSH + L-Amino acid ⇌ Cys-Gly + (5-L-Glutamyl)-L-amino acid  (cytosol)

4. 2'-deoxyribonucleoside-diphosphate:tryparedoxin-disulfide, EC 1.17.4.1
   H2O + 2'-Deoxyribonucleoside diphosphate + Tryparedoxin disulfide → 2 H+ + Ribonucleoside diphosphate + Tryparedoxin  (cytosol)

5. 2'-deoxyribonucleoside-diphosphate:trypanothione-disulfide, EC 1.17.4.1
   TSH + Ribonucleoside diphosphate → H2O + TSST + 2'-Deoxyribonucleoside diphosphate  (cytosol)

Subsystem: Glutathione metabolism